Organism: Reinekea marinisedimentorum. Proteins placed by automatic annotation (unreviewed entries).

Sub-pathway: acetyl-CoA from acetate
Step 1 of 2: acetate kinase (EC 2.7.2.1). Genes: ackA (BCF53_106130, A0A4R3I665)
  acetate + ATP = acetyl phosphate + ADP [RHEA:11352]
Step 2 of 2: phosphate acetyltransferase (EC 2.3.1.8). Genes: BCF53_106129 (A0A4R3I5U7)
  acetyl-CoA + phosphate = acetyl phosphate + CoA [RHEA:19521]

Pathway: acetyl-CoA biosynthesis (metabolic intermediate biosynthesis) in Reinekea marinisedimentorum.
